L-serine biosynthesis in Mustela putorius furo

Class: Amino-acid biosynthesis. Proteins placed by automatic annotation (unreviewed entries).

Sub-pathway: L-serine from 3-phospho-D-glycerate
Step 1 of 3: phosphoglycerate dehydrogenase (EC 1.1.1.95). Genes: G9KGC8, PHGDH (M3XQU2)
  (2R)-3-phosphoglycerate + NAD(+) = 3-phosphooxypyruvate + NADH + H(+) [RHEA:12641]
Step 2 of 3: phosphoserine transaminase (EC 2.6.1.52). Genes: G9KIW2
  O-phospho-L-serine + 2-oxoglutarate = 3-phosphooxypyruvate + L-glutamate [RHEA:14329]
Step 3 of 3: phosphoserine phosphatase (EC 3.1.3.3). Genes: G9KJ31
  O-phospho-D-serine + H2O = D-serine + phosphate [RHEA:24873]
  O-phospho-L-serine + H2O = L-serine + phosphate [RHEA:21208]
